Protein lipoylation via exogenous pathway in Fusarium denticulatum

Class: Protein modification. Proteins placed by automatic annotation (unreviewed entries).

Other members. Genes: FDENT_5963 (A0A8H5UBH1)
